MapMan bin: Photosynthesis > calvin cycle > ribulose-1,5-bisphosphat carboxylase/oxygenase (RuBisCo) activity > RuBisCo assembly > auxiliary co-chaperone (CPN10)
Species: Oryza sativa ssp. indica
Database: MapMan bin assignment (PLAZA 5.0)
Identifier: 1.2.1.2.3
Parent bin: Photosynthesis > calvin cycle > ribulose-1,5-bisphosphat carboxylase/oxygenase (RuBisCo) activity > RuBisCo assembly

Genes assigned to this bin (1):
- OsR498G1019219100.01
